DNA replication - Streptomyces californicus
KEGG pathway scal03030
Organism: Streptomyces californicus (Prokaryotes > Bacteria > Actinomycetota > Streptomyces)
The steps and any description are KEGG's general ones. This genome's genes are matched to them by orthology.
Only part of this genome's gene assignments is listed here.
Class: Genetic Information Processing > Replication and repair

A complex network of interacting proteins and enzymes is required for DNA replication. Generally, DNA replication follows a multistep enzymatic pathway. At the DNA replication fork, a DNA helicase (DnaB or MCM complex) precedes the DNA synthetic machinery and unwinds the duplex parental DNA in cooperation with the SSB or RPA. On the leading strand, replication occurs continuously in a 5 to 3 direction, whereas on the lagging strand, DNA replication occurs discontinuously by synthesis and joining of short Okazaki fragments. In prokaryotes, the leading strand replication apparatus consists of a DNA polymerase (pol III core), a sliding clamp (beta), and a clamp loader (gamma delta complex). The DNA primase (DnaG) is needed to form RNA primers. Normally, during replication of the lagging-strand DNA template, an RNA primer is removed either by an RNase H or by the 5 to 3 exonuclease activity of DNA pol I, and the DNA ligase joins the Okazaki fragments. In eukaryotes, three DNA polymerases (alpha, delta, and epsilon) have been identified. DNA primase forms a permanent complex with DNA polymerase alpha. PCNA and RFC function as a clamp and a clamp loader. FEN 1 and RNase H1 remove the RNA from the Okazaki fragments and DNA ligase I joins the DNA.

Genes
- ligA (I6J39_25640): NAD-dependent DNA ligase LigA [K01972; EC 6.5.1.2]
- ligA (I6J39_30350): NAD-dependent DNA ligase LigA [K01972; EC 6.5.1.2]
- dnaB (I6J39_17290): replicative DNA helicase [K02314; EC 5.6.2.3]
- I6J39_09450: DNA primase [K02316; EC 2.7.7.101]
- polA (I6J39_06990): DNA polymerase I [K02335; EC 2.7.7.7]
- dnaE (I6J39_07420): DNA polymerase III subunit alpha [K02337; EC 2.7.7.7]
- dnaN (I6J39_17130): DNA polymerase III subunit beta [K02338; EC 2.7.7.7]
- holA (I6J39_10075): DNA polymerase III subunit delta [K02340; EC 2.7.7.7]
- I6J39_15115: DNA polymerase III subunit delta' [K02341; EC 2.7.7.7]
- I6J39_04775: 3'-5' exonuclease [K02342; EC 2.7.7.7]
- I6J39_06325: DEDDh family exonuclease [K02342; EC 2.7.7.7]
- I6J39_28750: 3'-5' exonuclease [K02342; EC 2.7.7.7]
- I6J39_18150: DNA polymerase III subunit gamma and tau [K02343; EC 2.7.7.7]
- ssb (I6J39_16775): single-stranded DNA-binding protein [K03111]
- I6J39_01800: ribonuclease HI [K03469; EC 3.1.26.4]
- I6J39_27345: ribonuclease HII [K03470; EC 3.1.26.4]
- I6J39_08555: bifunctional RNase H/acid phosphatase [K22316; EC 3.1.26.4, 3.1.3.73]
